Pyridoxine 5'-phosphate biosynthesis in Chryseobacterium shigense

Class: Cofactor biosynthesis. Proteins placed by automatic annotation (unreviewed entries).

Sub-pathway: pyridoxine 5'-phosphate from D-erythrose 4-phosphate
Step 3 of 5: phosphoserine transaminase (EC 2.6.1.52). Genes: serC (SAMN05421639_10769, A0A1N7JNM8), serC (HNP36_000781, A0A841N872)
  4-(phosphooxy)-L-threonine + 2-oxoglutarate = (R)-3-hydroxy-2-oxo-4-phosphooxybutanoate + L-glutamate [RHEA:16573]
  O-phospho-L-serine + 2-oxoglutarate = 3-phosphooxypyruvate + L-glutamate [RHEA:14329]
Step 5 of 5: pyridoxine 5'-phosphate synthase (EC 2.6.99.2). Genes: pdxJ (SAMN05421639_1011086, A0A1N7I1R3), pdxJ (HNP36_001760, A0A841N2P2)
  3-amino-2-oxopropyl phosphate + 1-deoxy-D-xylulose 5-phosphate = pyridoxine 5'-phosphate + phosphate + 2 H2O + H(+) [RHEA:15265]
